Organism: Rattus norvegicus (translated from human by orthology)
Evidence: text mining, prediction, high-throughput screens or automatic expansion of pathway diagrams; not curated as such by hand

Text-mined or predicted regulation:
1. Prkca acts on [this gene product] [NetworKIN; PMID 17570479]
2. Transcription factors without a cited paper, each regulates transcription of [this gene product]: A0A8I5ZMQ8, E2f4, Ets1, Fos, Hnf4a, Tfap2c [PAZAR, DoRothEA confidence D]; A6JIQ4 [ENCODE-proximal]; Egr1 [ENCODE-proximal, PAZAR, DoRothEA confidence D]; Elk1, Smad5 [ReMap, DoRothEA confidence D]

Target: Leng8
Identifier: A0A8I6GKE0